MapMan bin: Protein modification > targeting peptide maturation > plastid > plastidic signal peptidase (PLSP/TPP)
Species: Capsicum annuum
Database: MapMan bin assignment (PLAZA 5.0)
Identifier: 18.11.3.4
Parent bin: Protein modification > targeting peptide maturation > plastid

Genes assigned to this bin (2):
- CAN.G1529.6
- CAN.G371.81
